Organism: Tardibacter chloracetimidivorans. Proteins placed by automatic annotation (unreviewed entries).

Sub-pathway: D-glyceraldehyde 3-phosphate and beta-D-fructose 6-phosphate from D-ribose 5-phosphate and D-xylulose 5-phosphate (non-oxidative stage)
Step 2 of 3: transaldolase (EC 2.2.1.2). Genes: tal (BSL82_08985, A0A1L3ZV11)
  D-sedoheptulose 7-phosphate + D-glyceraldehyde 3-phosphate = D-erythrose 4-phosphate + beta-D-fructose 6-phosphate [RHEA:17053]

Sub-pathway: D-ribulose 5-phosphate from D-glucose 6-phosphate (oxidative stage)
Step 2 of 3: 6-phosphogluconolactonase (EC 3.1.1.31). Genes: pgl (BSL82_00875, A0A1L3ZQY8)
  6-phospho-D-glucono-1,5-lactone + H2O = 6-phospho-D-gluconate + H(+) [RHEA:12556]

Pathway: pentose phosphate pathway (carbohydrate degradation) in Tardibacter chloracetimidivorans.
